Pathway: Sulfoquinovose metabolism - Methylomarinum roseum
KEGG pathway mech00566
Organism: Methylomarinum roseum (Prokaryotes > Bacteria > other Gammaproteobacteria > Methylomarinum)
Genes are placed on KEGG's reference pathway by orthology. The organism may not use every step.

## Reactions
6-Deoxy-6-sulfo-D-fructose => 6-Deoxy-6-sulfo-D-fructose 1-phosphate. ATP + 6-Deoxy-6-sulfo-D-fructose <=> ADP + 6-Deoxy-6-sulfo-D-fructose 1-phosphate (R10970, EC 2.7.1.184). Catalysed by sulfofructose kinase: Q9L42_008310.
(2R)-3-Sulfolactate <=> 3-Sulfopyruvate. (2R)-3-Sulfolactate + NAD+ <=> 3-Sulfopyruvate + NADH + H+ (R07136, EC 1.1.1.37). Catalysed by malate dehydrogenase: Q9L42_001140.
